Photobacterium_phosphoreum_A38_bc82_testmultiplegenomes (TheMEMOLab/SalmonMicrobialGenomeAtlas_SMGA): Glycine, serine and threonine metabolism
Organism: Photobacterium phosphoreum
26 reactions and 46 genes.
The model file names no subsystems; reactions are grouped by the subsystem or pathway that their identifiers have in BiGG, VMH, KEGG or MetaCyc, so a group may be only a fragment of its pathway.

1. ATP L aspartate 4 phosphotransferase, EC 2.7.2.4
   ATP + L-Aspartate <=> ADP + 4-Phospho-L-aspartate  (cytosol)
   Genes: Photobacterium_phosphoreum_A38_bc82__testmultiplegenomes.RAST.CDS.2760 or Photobacterium_phosphoreum_A38_bc82__testmultiplegenomes.RAST.CDS.3021 or Photobacterium_phosphoreum_A38_bc82__testmultiplegenomes.RAST.CDS.3020 or Photobacterium_phosphoreum_A38_bc82__testmultiplegenomes.RAST.CDS.3019 or Photobacterium_phosphoreum_A38_bc82__testmultiplegenomes.RAST.CDS.2663 or Photobacterium_phosphoreum_A38_bc82__testmultiplegenomes.RAST.CDS.2664 or Photobacterium_phosphoreum_A38_bc82__testmultiplegenomes.RAST.CDS.1921 or Photobacterium_phosphoreum_A38_bc82__testmultiplegenomes.RAST.CDS.3018

2. L Aspartate 4 semialdehyde NADP plus oxidoreductase phosphorylating, EC 1.2.1.11
   H+ + NADPH + 4-Phospho-L-aspartate => Phosphate + NADP+ + L-Aspartate 4-semialdehyde  (cytosol)
   Genes: Photobacterium_phosphoreum_A38_bc82__testmultiplegenomes.RAST.CDS.74 or Photobacterium_phosphoreum_A38_bc82__testmultiplegenomes.RAST.CDS.3378

3. L Homoserine NAD plus oxidoreductase, EC 1.1.1.3
   NAD+ + L-Homoserine <=> H+ + NADH + L-Aspartate 4-semialdehyde  (cytosol)
   Genes: Photobacterium_phosphoreum_A38_bc82__testmultiplegenomes.RAST.CDS.2663 or Photobacterium_phosphoreum_A38_bc82__testmultiplegenomes.RAST.CDS.2664 or Photobacterium_phosphoreum_A38_bc82__testmultiplegenomes.RAST.CDS.1921

4. L homoserine NADP plus oxidoreductase, EC 1.1.1.3
   NADP+ + L-Homoserine <=> H+ + NADPH + L-Aspartate 4-semialdehyde  (cytosol)
   Genes: Photobacterium_phosphoreum_A38_bc82__testmultiplegenomes.RAST.CDS.1921 or Photobacterium_phosphoreum_A38_bc82__testmultiplegenomes.RAST.CDS.2664 or Photobacterium_phosphoreum_A38_bc82__testmultiplegenomes.RAST.CDS.2663

5. O phospho L serine phosphohydrolase, EC 3.1.3.3
   H2O + O-Phospho-L-serine => Phosphate + L-Serine  (cytosol)
   Genes: Photobacterium_phosphoreum_A38_bc82__testmultiplegenomes.RAST.CDS.4567 or Photobacterium_phosphoreum_A38_bc82__testmultiplegenomes.RAST.CDS.1824 or Photobacterium_phosphoreum_A38_bc82__testmultiplegenomes.RAST.CDS.4568 or Photobacterium_phosphoreum_A38_bc82__testmultiplegenomes.RAST.CDS.1825

6. L serine ammonia lyase, EC 4.2.1.13, 4.3.1.17, 4.3.1.19
   L-Serine => Ammonium + Pyruvate  (cytosol)
   Genes: (Photobacterium_phosphoreum_A38_bc82__testmultiplegenomes.RAST.CDS.1172 and Photobacterium_phosphoreum_A38_bc82__testmultiplegenomes.RAST.CDS.1172) or (Photobacterium_phosphoreum_A38_bc82__testmultiplegenomes.RAST.CDS.2391 or Photobacterium_phosphoreum_A38_bc82__testmultiplegenomes.RAST.CDS.2392)

7. L Serine pyruvate aminotransferase, EC 2.6.1.51
   Pyruvate + L-Serine <=> L-Alanine + Hydroxypyruvate  (cytosol)
   Genes: Photobacterium_phosphoreum_A38_bc82__testmultiplegenomes.RAST.CDS.2761

8. D Glycerate NAD plus 2 oxidoreductase, EC 1.1.1.26, 1.1.1.29, 1.1.1.81
   NAD+ + glyc_R <=> H+ + NADH + Hydroxypyruvate  (cytosol)
   Genes: Photobacterium_phosphoreum_A38_bc82__testmultiplegenomes.RAST.CDS.2071

9. D Glycerate NADP plus 2 oxidoreductase, EC 1.1.1.79, 1.1.1.81
   NADP+ + glyc_R <=> H+ + NADPH + Hydroxypyruvate  (cytosol)
   Genes: Photobacterium_phosphoreum_A38_bc82__testmultiplegenomes.RAST.CDS.2071

10. 5 10 Methylenetetrahydrofolate glycine hydroxymethyltransferase, EC 2.1.2.1
   H2O + Glycine + 5,10-Methylenetetrahydrofolate <=> L-Serine + 5,6,7,8-Tetrahydrofolate  (cytosol)
   Genes: Photobacterium_phosphoreum_A38_bc82__testmultiplegenomes.RAST.CDS.1684 or Photobacterium_phosphoreum_A38_bc82__testmultiplegenomes.RAST.CDS.1685

11. L serine hydro lyase adding 1 C indol 3 ylglycerol 3 phosphate L tryptophan and glyceraldehyde 3 phosphate forming, EC 4.2.1.20
   L-Serine + C'-(3-Indolyl)-glycerol 3-phosphate => H2O + L-Tryptophan + Glyceraldehyde 3-phosphate  (cytosol)
   Genes: Photobacterium_phosphoreum_A38_bc82__testmultiplegenomes.RAST.CDS.1261 and Photobacterium_phosphoreum_A38_bc82__testmultiplegenomes.RAST.CDS.1260

12. S aminomethyldihydrolipoylprotein 6S tetrahydrofolate aminomethyltransferase ammonia forming, EC 2.1.2.10
   5,6,7,8-Tetrahydrofolate + S Aminomethyldihydrolipoylprotein => Ammonium + 5,10-Methylenetetrahydrofolate + Dihydrolipolprotein  (cytosol)
   Genes: (Photobacterium_phosphoreum_A38_bc82__testmultiplegenomes.RAST.CDS.3949 or Photobacterium_phosphoreum_A38_bc82__testmultiplegenomes.RAST.CDS.2967) and Photobacterium_phosphoreum_A38_bc82__testmultiplegenomes.RAST.CDS.3950

13. ATP R glycerate 3 phosphotransferase, EC 2.7.1.31
   ATP + glyc_R => H+ + ADP + 3-Phospho-D-glycerate  (cytosol)
   Genes: Photobacterium_phosphoreum_A38_bc82__testmultiplegenomes.RAST.CDS.2886

14. 3 Phospho D glycerate NAD plus 2 oxidoreductase, EC 1.1.1.95
   NAD+ + 3-Phospho-D-glycerate <=> H+ + NADH + 3-Phosphohydroxypyruvate  (cytosol)
   Genes: Photobacterium_phosphoreum_A38_bc82__testmultiplegenomes.RAST.CDS.2227 or Photobacterium_phosphoreum_A38_bc82__testmultiplegenomes.RAST.CDS.2958 or Photobacterium_phosphoreum_A38_bc82__testmultiplegenomes.RAST.CDS.2959

15. 3 Phosphoserine 2 oxoglutarate aminotransferase, EC 2.6.1.52
   2-Oxoglutarate + O-Phospho-L-serine <=> L-Glutamate + 3-Phosphohydroxypyruvate  (cytosol)
   Genes: Photobacterium_phosphoreum_A38_bc82__testmultiplegenomes.RAST.CDS.1227

16. ATP L homoserine O phosphotransferase, EC 2.7.1.39
   ATP + L-Homoserine => H+ + ADP + O-Phospho-L-homoserine  (cytosol)
   Genes: Photobacterium_phosphoreum_A38_bc82__testmultiplegenomes.RAST.CDS.1920

17. O phospho L homoserine phosphate lyase adding waterL threonine forming, EC 4.2.3.1, 4.2.99.2
   H2O + O-Phospho-L-homoserine => Phosphate + L-Threonine  (cytosol)
   Genes: Photobacterium_phosphoreum_A38_bc82__testmultiplegenomes.RAST.CDS.1919

18. L threonine acetaldehyde lyase glycine forming, EC 4.1.2.5
   L-Threonine <=> Acetaldehyde + Glycine  (cytosol)
   Genes: Photobacterium_phosphoreum_A38_bc82__testmultiplegenomes.RAST.CDS.4208 or Photobacterium_phosphoreum_A38_bc82__testmultiplegenomes.RAST.CDS.4209 or Photobacterium_phosphoreum_A38_bc82__testmultiplegenomes.RAST.CDS.4357

19. L Allothreonine acetaldehyde lyase, EC 4.1.2.48, 4.1.2.49, 4.1.2.5
   L-Allo-threonine <=> Acetaldehyde + Glycine  (cytosol)
   Genes: Photobacterium_phosphoreum_A38_bc82__testmultiplegenomes.RAST.CDS.4357 or Photobacterium_phosphoreum_A38_bc82__testmultiplegenomes.RAST.CDS.4208 or Photobacterium_phosphoreum_A38_bc82__testmultiplegenomes.RAST.CDS.4209

20. Acetyl CoA glycine C acetyltransferase, EC 2.3.1.29
   Acetyl-CoA + Glycine => CoA + L-2-Amino-3-oxobutanoate  (cytosol)
   Genes: Photobacterium_phosphoreum_A38_bc82__testmultiplegenomes.RAST.CDS.895

21. L threonine NAD plus oxidoreductase, EC 1.1.1.103
   NAD+ + L-Threonine <=> H+ + NADH + L-2-Amino-3-oxobutanoate  (cytosol)
   Genes: Photobacterium_phosphoreum_A38_bc82__testmultiplegenomes.RAST.CDS.894

22. succinyl CoA glycine C succinyltransferase decarboxylating, EC 2.3.1.37
   H+ + Glycine + Succinyl-CoA => CO2 + 5-Amino-4-oxopentanoate + CoA  (cytosol)
   Genes: unknown gene

23. glycine lipoylprotein oxidoreductase decarboxylating and acceptor aminomethylating, EC 1.4.4.2
   H+ + Glycine + Lipoylprotein => CO2 + S Aminomethyldihydrolipoylprotein  (cytosol)
   Genes: Photobacterium_phosphoreum_A38_bc82__testmultiplegenomes.RAST.CDS.3948 or Photobacterium_phosphoreum_A38_bc82__testmultiplegenomes.RAST.CDS.3947

24. L threonine ammonia lyase 2 oxobutanoate forming, EC 4.3.1.19
   L-Threonine => Ammonium + 2-Oxobutanoate  (cytosol)
   Genes: Photobacterium_phosphoreum_A38_bc82__testmultiplegenomes.RAST.CDS.2392 or Photobacterium_phosphoreum_A38_bc82__testmultiplegenomes.RAST.CDS.2391

25. aminoacetone oxygen oxidoreductasedeaminating, EC 1.4.3.21, 1.4.3.4
   H2O + O2 + Aminoacetone => Ammonium + Hydrogen peroxide + Methylglyoxal  (cytosol)
   Genes: Photobacterium_phosphoreum_A38_bc82__testmultiplegenomes.RAST.CDS.4289

26. R08557, EC 1.1.1.1
   NAD+ + Choline <=> H+ + NADH + Betaine aldehyde  (cytosol)
   Genes: Photobacterium_phosphoreum_A38_bc82__testmultiplegenomes.RAST.CDS.2945 or Photobacterium_phosphoreum_A38_bc82__testmultiplegenomes.RAST.CDS.1324 or Photobacterium_phosphoreum_A38_bc82__testmultiplegenomes.RAST.CDS.1273 or Photobacterium_phosphoreum_A38_bc82__testmultiplegenomes.RAST.CDS.2950 or Photobacterium_phosphoreum_A38_bc82__testmultiplegenomes.RAST.CDS.3439

Genes: Photobacterium_phosphoreum_A38_bc82__testmultiplegenomes.RAST.CDS.1172, Photobacterium_phosphoreum_A38_bc82__testmultiplegenomes.RAST.CDS.2391, Photobacterium_phosphoreum_A38_bc82__testmultiplegenomes.RAST.CDS.2392, Photobacterium_phosphoreum_A38_bc82__testmultiplegenomes.RAST.CDS.895, Photobacterium_phosphoreum_A38_bc82__testmultiplegenomes.RAST.CDS.2760, Photobacterium_phosphoreum_A38_bc82__testmultiplegenomes.RAST.CDS.3021, Photobacterium_phosphoreum_A38_bc82__testmultiplegenomes.RAST.CDS.3020, Photobacterium_phosphoreum_A38_bc82__testmultiplegenomes.RAST.CDS.3019, Photobacterium_phosphoreum_A38_bc82__testmultiplegenomes.RAST.CDS.2663, Photobacterium_phosphoreum_A38_bc82__testmultiplegenomes.RAST.CDS.2664, Photobacterium_phosphoreum_A38_bc82__testmultiplegenomes.RAST.CDS.1921, Photobacterium_phosphoreum_A38_bc82__testmultiplegenomes.RAST.CDS.3018, Photobacterium_phosphoreum_A38_bc82__testmultiplegenomes.RAST.CDS.4567, Photobacterium_phosphoreum_A38_bc82__testmultiplegenomes.RAST.CDS.1824, Photobacterium_phosphoreum_A38_bc82__testmultiplegenomes.RAST.CDS.4568, Photobacterium_phosphoreum_A38_bc82__testmultiplegenomes.RAST.CDS.1825, Photobacterium_phosphoreum_A38_bc82__testmultiplegenomes.RAST.CDS.2761, Photobacterium_phosphoreum_A38_bc82__testmultiplegenomes.RAST.CDS.4208, Photobacterium_phosphoreum_A38_bc82__testmultiplegenomes.RAST.CDS.4209, Photobacterium_phosphoreum_A38_bc82__testmultiplegenomes.RAST.CDS.4357, Photobacterium_phosphoreum_A38_bc82__testmultiplegenomes.RAST.CDS.1684, Photobacterium_phosphoreum_A38_bc82__testmultiplegenomes.RAST.CDS.1685, Photobacterium_phosphoreum_A38_bc82__testmultiplegenomes.RAST.CDS.2071, Photobacterium_phosphoreum_A38_bc82__testmultiplegenomes.RAST.CDS.894, Photobacterium_phosphoreum_A38_bc82__testmultiplegenomes.RAST.CDS.1919, Photobacterium_phosphoreum_A38_bc82__testmultiplegenomes.RAST.CDS.2227, Photobacterium_phosphoreum_A38_bc82__testmultiplegenomes.RAST.CDS.2958, Photobacterium_phosphoreum_A38_bc82__testmultiplegenomes.RAST.CDS.2959, Photobacterium_phosphoreum_A38_bc82__testmultiplegenomes.RAST.CDS.2886, Photobacterium_phosphoreum_A38_bc82__testmultiplegenomes.RAST.CDS.1920, Photobacterium_phosphoreum_A38_bc82__testmultiplegenomes.RAST.CDS.74, Photobacterium_phosphoreum_A38_bc82__testmultiplegenomes.RAST.CDS.3378, Photobacterium_phosphoreum_A38_bc82__testmultiplegenomes.RAST.CDS.4289, Photobacterium_phosphoreum_A38_bc82__testmultiplegenomes.RAST.CDS.1261, Photobacterium_phosphoreum_A38_bc82__testmultiplegenomes.RAST.CDS.1260, Photobacterium_phosphoreum_A38_bc82__testmultiplegenomes.RAST.CDS.1227, Photobacterium_phosphoreum_A38_bc82__testmultiplegenomes.RAST.CDS.3948, Photobacterium_phosphoreum_A38_bc82__testmultiplegenomes.RAST.CDS.3947, Photobacterium_phosphoreum_A38_bc82__testmultiplegenomes.RAST.CDS.3949, Photobacterium_phosphoreum_A38_bc82__testmultiplegenomes.RAST.CDS.2967, Photobacterium_phosphoreum_A38_bc82__testmultiplegenomes.RAST.CDS.3950, Photobacterium_phosphoreum_A38_bc82__testmultiplegenomes.RAST.CDS.2945, Photobacterium_phosphoreum_A38_bc82__testmultiplegenomes.RAST.CDS.1324, Photobacterium_phosphoreum_A38_bc82__testmultiplegenomes.RAST.CDS.1273, Photobacterium_phosphoreum_A38_bc82__testmultiplegenomes.RAST.CDS.2950, Photobacterium_phosphoreum_A38_bc82__testmultiplegenomes.RAST.CDS.3439